23S rRNA modification in Parvularcula bermudensis HTCC2503

Genome GCF_000152825.2 (Alphaproteobacteria); 6 of 12 orthologous groups present.

- RlmE, 23S rRNA U2552 (ribose-2'-O)-methylase RlmE/FtsJ (COG0293; EC 2.1.1.166): PB2503_RS10385 (WP_202944371.1, 286 aa)
- RlmH, 23S rRNA pseudoU1915 N3-methylase RlmH (COG1576; EC 2.1.1.177): PB2503_RS04675 (WP_013300079.1, 165 aa)
- RlmJ, 23S rRNA A2030 N6-methylase RlmJ (COG2961; EC 2.1.1.266): PB2503_RS01880 (WP_013299520.1, 262 aa)
- RlmL, 23S rRNA G2445 N2-methylase RlmL (COG0116; EC 2.1.1.173): PB2503_RS07800 (WP_049781996.1, 421 aa)
- RlmN, 23S rRNA A2503 and tRNA A37 adenine C2-methylase RlmN (COG0820; EC 2.1.1.192): PB2503_RS02510 (WP_013299646.1, 382 aa)
- RluA, 23S rRNA- or tRNA-specific pseudouridine synthase RluA (COG0564; EC 5.4.99.28;EC 5.4.99.29): PB2503_RS00350 (WP_041534836.1, 320 aa), PB2503_RS02930 (WP_013299727.1, 338 aa), PB2503_RS06575 (WP_238525814.1, 200 aa)
Not found in this genome: RlmF (COG3129), RlmK (COG1092), RlmM (COG2933), RlhA (COG0826), MrnC (COG1939), YhaM (COG3481)
